AGORA2 Lachnospiraceae nov ERR1204044: Plant polysaccharide degradation
Organism: Lachnospiraceae nov ERR1204044
6 reactions and 18 genes.
Reactions are grouped by the subsystem they have in other AGORA2 strains.

reaction | equation | compartment | EC | gene rule | PMID
arabinotriose arabinosidase | Arabinotriose + 2 H2O → 3 L-arabinose | extracellular | 3.2.1.55 | ERR1204044.contigs.RAST.CDS.3027 or ERR1204044.contigs.RAST.CDS.1918 | -
a-galactosidase (stachyose) | H2O + Stachyose ⇌ D-Galactose + Raffinose | cytoplasm | 3.2.1.22 | ERR1204044.contigs.RAST.CDS.1244 or ERR1204044.contigs.RAST.CDS.677 or ERR1204044.contigs.RAST.CDS.678 or ERR1204044.contigs.RAST.CDS.3112 or ERR1204044.contigs.RAST.CDS.2024 or ERR1204044.contigs.RAST.CDS.3113 or ERR1204044.contigs.RAST.CDS.3111 | -
Raffinose galactohydrolase | H2O + Raffinose → D-Galactose + Sucrose | cytoplasm | 3.2.1.22 | ERR1204044.contigs.RAST.CDS.3112 or ERR1204044.contigs.RAST.CDS.3111 or ERR1204044.contigs.RAST.CDS.3113 or ERR1204044.contigs.RAST.CDS.2024 or ERR1204044.contigs.RAST.CDS.1244 or ERR1204044.contigs.RAST.CDS.678 or ERR1204044.contigs.RAST.CDS.677 | -
sucrose hydrolyzing enzyme | H2O + Sucrose → D-Fructose + D-glucose | cytoplasm | 3.2.1.26 | ERR1204044.contigs.RAST.CDS.2058 or ERR1204044.contigs.RAST.CDS.311 or ERR1204044.contigs.RAST.CDS.2096 | -
raffinose hydrolyzing enzyme | H2O + Raffinose → D-Fructose + Melibiose | cytoplasm | 3.2.1.26 | ERR1204044.contigs.RAST.CDS.2569 or ERR1204044.contigs.RAST.CDS.902 or ERR1204044.contigs.RAST.CDS.66 or ERR1204044.contigs.RAST.CDS.1093 or ERR1204044.contigs.RAST.CDS.2196 or ERR1204044.contigs.RAST.CDS.1064 | -
a-galactosidase (melibiose) | H2O + Melibiose → D-Galactose + D-glucose | cytoplasm | 3.2.1.22 | ERR1204044.contigs.RAST.CDS.677 or ERR1204044.contigs.RAST.CDS.678 or ERR1204044.contigs.RAST.CDS.1244 or ERR1204044.contigs.RAST.CDS.3113 or ERR1204044.contigs.RAST.CDS.2024 or ERR1204044.contigs.RAST.CDS.3111 or ERR1204044.contigs.RAST.CDS.3112 | -

Genes: ERR1204044.contigs.RAST.CDS.3027, ERR1204044.contigs.RAST.CDS.1918, ERR1204044.contigs.RAST.CDS.677, ERR1204044.contigs.RAST.CDS.678, ERR1204044.contigs.RAST.CDS.1244, ERR1204044.contigs.RAST.CDS.3113, ERR1204044.contigs.RAST.CDS.2024, ERR1204044.contigs.RAST.CDS.3111, ERR1204044.contigs.RAST.CDS.3112, ERR1204044.contigs.RAST.CDS.2569, ERR1204044.contigs.RAST.CDS.902, ERR1204044.contigs.RAST.CDS.66, ERR1204044.contigs.RAST.CDS.1093, ERR1204044.contigs.RAST.CDS.2196, ERR1204044.contigs.RAST.CDS.1064, ERR1204044.contigs.RAST.CDS.2058, ERR1204044.contigs.RAST.CDS.311, ERR1204044.contigs.RAST.CDS.2096